Glycolate biosynthesis in Paragemmobacter straminiformis

Class: Organic acid metabolism. Proteins placed by automatic annotation (unreviewed entries).

Sub-pathway: glycolate from 2-phosphoglycolate
Step 1 of 1: phosphoglycolate phosphatase (EC 3.1.3.18). Genes: gph (H7F16_09680, A0A842I6S0), gph (H7F16_17640, A0A842ICT5)
  2-phosphoglycolate + H2O = glycolate + phosphate [RHEA:14369]
